A KEGG organism pathway
Organism: Aedes albopictus (Asian tiger mosquito) (Eukaryotes > Animals > Insects > Diptera)
The steps and any description are KEGG's general ones. This genome's genes are matched to them by orthology.

Reaction sequence 1
1) D-Mannose => D-Mannose 6-phosphate. ATP + D-Mannose <=> ADP + D-Mannose 6-phosphate (R01326, EC 2.7.1.1). Catalysed by hexokinase: Hex-A (109405279), 109418619.
2) D-Mannose 6-phosphate <=> D-Mannose 1-phosphate (R01818, EC 5.4.2.8). Catalysed by phosphomannomutase: Pmm2 (109399117).
3) D-Mannose 1-phosphate => GDP-mannose. GTP + D-Mannose 1-phosphate <=> Diphosphate + GDP-mannose (R00885, EC 2.7.7.13). Catalysed by mannose-1-phosphate guanylyltransferase: Gmppa (109397140), 109409837, Gmppb (109429505).

Reaction sequence 2
1) GDP-mannose => GDP-4-dehydro-6-deoxy-D-mannose. GDP-mannose <=> GDP-4-dehydro-6-deoxy-D-mannose + H2O (R00888, EC 4.2.1.47). Catalysed by GDPmannose 4,6-dehydratase: Gmd (109413462).
2) GDP-4-dehydro-6-deoxy-D-mannose => GDP-L-fucose. GDP-L-fucose + NADP+ <=> GDP-4-dehydro-6-deoxy-D-mannose + NADPH + H+ (R05692, EC 1.1.1.271). Catalysed by GDP-L-fucose synthase: 109419959.

Further reactions
* D-Fructose 6-phosphate <=> D-Mannose 6-phosphate. D-Mannose 6-phosphate <=> D-Fructose 6-phosphate (R00772, EC 5.3.1.8). Catalysed by mannose-6-phosphate isomerase: Mpi (109431143), 115256574.
* D-Fructose => D-Fructose 6-phosphate. ATP + D-Fructose <=> ADP + D-Fructose 6-phosphate (R00760, EC 2.7.1.1). Catalysed by hexokinase: Hex-A, 109418619.
* D-Fructose 6-phosphate => D-Fructose 1,6-bisphosphate. ATP + D-Fructose 6-phosphate <=> ADP + D-Fructose 1,6-bisphosphate (R00756, EC 2.7.1.11). Catalysed by 6-phosphofructokinase 1: 109423326.
* D-Fructose 1,6-bisphosphate => D-Fructose 6-phosphate. D-Fructose 1,6-bisphosphate + H2O <=> D-Fructose 6-phosphate + Orthophosphate (R00762, EC 3.1.3.11). Catalysed by fructose-1,6-bisphosphatase I: 109409258.
* D-Fructose 1,6-bisphosphate <=> D-Glyceraldehyde 3-phosphate. D-Fructose 1,6-bisphosphate <=> Glycerone phosphate + D-Glyceraldehyde 3-phosphate (R01068, EC 4.1.2.13). Catalysed by fructose-bisphosphate aldolase, class I: 109399309, 109433355.
* D-Glyceraldehyde 3-phosphate <=> Glycerone phosphate (R01015, EC 5.3.1.1). Catalysed by triosephosphate isomerase (TIM): Tpi (109425340).
* beta-D-Fructose 2,6-bisphosphate => D-Fructose 6-phosphate. beta-D-Fructose 2,6-bisphosphate + H2O <=> D-Fructose 6-phosphate + Orthophosphate (R00763, EC 3.1.3.46). Catalysed by 6-phosphofructo-2-kinase / fructose-2,6-biphosphatase 3: 109413726; 6-phosphofructo-2-kinase / fructose-2,6-biphosphatase 2: Pfrx (109403338).
* D-Fructose 1-phosphate <=> Glycerone phosphate + D-Glyceraldehyde (R02568, EC 4.1.2.13). Catalysed by fructose-bisphosphate aldolase, class I: 109399309, 109433355.
* D-Glyceraldehyde => D-Glyceraldehyde 3-phosphate. ATP + D-Glyceraldehyde <=> ADP + D-Glyceraldehyde 3-phosphate (R01059, EC 2.7.1.28). Catalysed by triose/dihydroxyacetone kinase / FAD-AMP lyase (cyclizing): 109409004, 109412500, 109621976, 115257995, 115264944.
* beta-D-Fructose 2,6-bisphosphate => beta-D-Fructose 6-phosphate. beta-D-Fructose 2,6-bisphosphate + H2O <=> beta-D-Fructose 6-phosphate + Orthophosphate (R02731, EC 3.1.3.46). Catalysed by 6-phosphofructo-2-kinase / fructose-2,6-biphosphatase 3: 109413726.
* D-Sorbitol <=> D-Fructose. D-Sorbitol + NAD+ <=> D-Fructose + NADH + H+ (R00875, EC 1.1.1.14). Catalysed by L-iditol 2-dehydrogenase: 109415971, 109415972, 109415973, 109415974, 115264009.
* D-Sorbitol <=> alpha-D-Glucose. D-Sorbitol + NADP+ <=> alpha-D-Glucose + NADPH + H+ (R01787, EC 1.1.1.21). Catalysed by aldehyde reductase: 109407627, 109407628, 109407629, 109407632, 109409173, 109421056, 109425949, 109425952, 109425953, 109425955, 115256950, 115256951, 115256953.
* L-Fuconate => 2-Dehydro-3-deoxy-L-fuconate. L-Fuconate <=> 2-Dehydro-3-deoxy-L-fuconate + H2O (R03688, EC 4.2.1.68). Catalysed by L-fuconate dehydratase: 109418108, 115259901.

Compounds on the reference map, across all species
D-Fructose 6-phosphate; D-Fructose; GDP-mannose; Glycerone phosphate; D-Glyceraldehyde 3-phosphate; D-Mannose; (S)-Lactate; L-Sorbose; alpha-D-Glucose; D-Mannose 6-phosphate; GDP-L-fucose; D-Fructose 1,6-bisphosphate; Mannitol; (S)-Lactaldehyde; Mannan; L-Rhamnose; D-Glyceraldehyde; D-Mannose 1-phosphate; D-Mannitol 1-phosphate; beta-D-Fructose 2,6-bisphosphate; D-Sorbitol; L-Rhamnulose; GDP-D-mannuronate; L-Fucose; D-Fructose 1-phosphate; Sorbitol 6-phosphate; L-Fuculose 1-phosphate; L-Rhamnulose 1-phosphate; GDP-4-dehydro-6-deoxy-D-mannose; Fructan; D-Allose; L-Fuconate; L-Fuculose; (Alginate)n; L-Rhamnonate; L-Rhamnofuranose; 1,4-beta-D-Mannan; Sorbose 1-phosphate; D-Allose 6-phosphate; GDP-6-deoxy-D-talose; L-Fucose 1-phosphate; L-Rhamnono-1,4-lactone; GDP-6-deoxy-D-mannose; beta-D-Fructose 2-phosphate; 2-Dehydro-3-deoxy-L-fuconate; 2-Dehydro-3-deoxy-L-rhamnonate; (beta-D-Mannuronate)n; Oligouronide with 4-deoxy-alpha-L-erythro-hex-4-enopyranuronosyl group; ADP-mannose; 2-(alpha-D-Mannosyl)-3-phosphoglycerate; 2-O-(alpha-D-Mannosyl)-D-glycerate; L-Fucono-1,5-lactone; D-Allulose 6-phosphate; 2,4-Diketo-3-deoxy-L-fuconate; beta-L-Fucopyranose

Name of this pathway: Fructose and mannose metabolism - Aedes albopictus (Asian tiger mosquito)
KEGG pathway aalb00051
Class: Metabolism > Carbohydrate metabolism

Modules complete in this genome
* GDP-L-Fuc biosynthesis, GDP-Man => GDP-L-Fuc (M01016)
* GDP-Man biosynthesis, Man => GDP-Man (M01015)
* GDP-Man biosynthesis, Fru-6P => GDP-Man (M01000)

Related pathways
* Glycolysis / Gluconeogenesis; Galactose metabolism; Ascorbate and aldarate metabolism; N-Glycan biosynthesis; Amino sugar and nucleotide sugar metabolism; Pyruvate metabolism
